# Secondary metabolism > terpenoids > carotenoid biosynthesis > xanthophylls > neoxanthin biosynthesis cofactor (NXD1)

Organism: Trochodendron aralioides
Source: MapMan bin assignment (PLAZA 5.0)

Genes assigned to this bin (1):
- TAR622G0237

Identifier: 9.1.6.2.5
Parent bin: Secondary metabolism > terpenoids > carotenoid biosynthesis > xanthophylls
